A KEGG organism pathway
Organism: Achromobacter seleniivolatilans (Prokaryotes > Bacteria > Betaproteobacteria > Achromobacter)
Projected from a reference pathway through KEGG orthologs, so not all of it need apply to this organism.

Reaction sequence 1 (genes listed for only part of it)
(1) Tetrahydrofolate <=> 5,10-Methylenetetrahydrofolate. 5,10-Methylenetetrahydrofolate + Glycine + H2O <=> Tetrahydrofolate + L-Serine (R00945, EC 2.1.2.1). Catalysed by glycine hydroxymethyltransferase: glyA (RAS12_18710).
(2) 5,10-Methylenetetrahydrofolate <=> 5,10-Methenyltetrahydrofolate. 5,10-Methylenetetrahydrofolate + NADP+ <=> 5,10-Methenyltetrahydrofolate + NADPH (R01220, EC 1.5.1.5). Catalysed by methylenetetrahydrofolate dehydrogenase (NADP+) / methenyltetrahydrofolate cyclohydrolase: folD (RAS12_09825).
(3) 5,10-Methenyltetrahydrofolate <=> 10-Formyltetrahydrofolate. 5,10-Methenyltetrahydrofolate + H2O <=> 10-Formyltetrahydrofolate + H+ (R01655, EC 3.5.4.9). Catalysed by methylenetetrahydrofolate dehydrogenase (NADP+) / methenyltetrahydrofolate cyclohydrolase: folD.
(4) 10-Formyltetrahydrofolate <=> Tetrahydrofolate. Reaction R00943. No gene is listed for this step.

Reaction sequence 2 (genes listed for only part of it)
(1) L-Methionine => S-Adenosyl-L-methionine. Orthophosphate + Diphosphate + S-Adenosyl-L-methionine <=> ATP + L-Methionine + H2O (R00177, EC 2.5.1.6). Catalysed by S-adenosylmethionine synthetase: metK (RAS12_22795).
(2) S-Adenosyl-L-methionine => S-Adenosyl-L-homocysteine. S-Adenosyl-L-methionine + DNA cytosine <=> S-Adenosyl-L-homocysteine + 5-Methylcytosine in DNA (R04858, EC 2.1.1.37). Catalysed by DNA (cytosine-5)-methyltransferase 1: RAS12_00470, RAS12_26870, RAS12_30175.
(3) S-Adenosyl-L-homocysteine => L-Homocysteine. S-Adenosyl-L-homocysteine + H2O <=> Adenosine + L-Homocysteine (R00192, EC 3.13.2.1). Catalysed by adenosylhomocysteinase: ahcY (RAS12_22880).
(4) L-Serine + L-Homocysteine => L-Cystathionine. Reaction R01290. No gene is listed for this step.

Further reactions
Betaine aldehyde => Betaine. Betaine aldehyde + NAD+ + H2O <=> Betaine + NADH + 2 H+ (R02565, EC 1.2.1.8). Catalysed by betaine-aldehyde dehydrogenase: RAS12_25845.
Betaine aldehyde => Betaine. Betaine aldehyde + NADP+ + H2O <=> Betaine + NADPH + 2 H+ (R02566, EC 1.2.1.8). Catalysed by betaine-aldehyde dehydrogenase: RAS12_25845.
5-Methyltetrahydrofolate <=> Tetrahydrofolate. 5-Methyltetrahydrofolate + L-Homocysteine <=> Tetrahydrofolate + L-Methionine (R00946, EC 2.1.1.13). Catalysed by 5-methyltetrahydrofolate--homocysteine methyltransferase: metH (RAS12_19455).
Tetrahydrofolate <=> 5,10-Methylenetetrahydrofolate. [Protein]-S8-aminomethyldihydrolipoyllysine + Tetrahydrofolate <=> Dihydrolipoylprotein + 5,10-Methylenetetrahydrofolate + Ammonia (R04125, EC 2.1.2.10). Catalysed by glycine cleavage system T protein (aminomethyltransferase): gcvT (RAS12_26280).
5,10-Methylenetetrahydrofolate <=> Dihydrofolate. dUMP + 5,10-Methylenetetrahydrofolate <=> Dihydrofolate + dTMP (R02101, EC 2.1.1.45). Catalysed by thymidylate synthase: RAS12_26360.
Dihydrofolate <=> Tetrahydrofolate. Tetrahydrofolate + NAD+ <=> Dihydrofolate + NADH + H+ (R00936, EC 1.5.1.3). Catalysed by dihydrofolate reductase: RAS12_26350.
Dihydrofolate <=> Tetrahydrofolate. Tetrahydrofolate + NADP+ <=> Dihydrofolate + NADPH + H+ (R00939, EC 1.5.1.3). Catalysed by dihydrofolate reductase: RAS12_26350.
5,10-Methylenetetrahydrofolate => 5-Methyltetrahydrofolate. 5-Methyltetrahydrofolate + NAD+ <=> 5,10-Methylenetetrahydrofolate + NADH + H+ (R07168, EC 1.5.1.54). Catalysed by methylenetetrahydrofolate reductase (NADH): RAS12_04345, metF (RAS12_22890).
5,10-Methenyltetrahydrofolate => Folinic acid. Folinic acid <=> 5,10-Methenyltetrahydrofolate + H2O (R02300, EC 2.1.2.10). Catalysed by glycine cleavage system T protein (aminomethyltransferase): gcvT.
Folinic acid => 5,10-Methenyltetrahydrofolate. ATP + Folinic acid + H+ <=> ADP + Orthophosphate + 5,10-Methenyltetrahydrofolate (R02301, EC 6.3.3.2). Catalysed by 5-formyltetrahydrofolate cyclo-ligase: RAS12_22920.
5,10-Methenyltetrahydrofolate => Tetrahydrofolate. 5'-Phosphoribosylglycinamide + 5,10-Methenyltetrahydrofolate + H2O <=> 5'-Phosphoribosyl-N-formylglycinamide + Tetrahydrofolate (R04326, EC 2.1.2.2). Catalysed by phosphoribosylglycinamide formyltransferase 1: purN (RAS12_03015).
10-Formyltetrahydrofolate => Tetrahydrofolate. 10-Formyltetrahydrofolate + H2O <=> Formate + Tetrahydrofolate (R00944, EC 3.5.1.10). Catalysed by formyltetrahydrofolate deformylase: purU (RAS12_17445).
10-Formyltetrahydrofolate <=> Tetrahydrofolate. 10-Formyltetrahydrofolate + 5'-Phosphoribosylglycinamide <=> Tetrahydrofolate + 5'-Phosphoribosyl-N-formylglycinamide (R04325, EC 2.1.2.2). Catalysed by phosphoribosylglycinamide formyltransferase 1: purN.
10-Formyltetrahydrofolate <=> Tetrahydrofolate. 10-Formyltetrahydrofolate + 1-(5'-Phosphoribosyl)-5-amino-4-imidazolecarboxamide <=> Tetrahydrofolate + 1-(5'-Phosphoribosyl)-5-formamido-4-imidazolecarboxamide (R04560, EC 2.1.2.3). Catalysed by phosphoribosylaminoimidazolecarboxamide formyltransferase / IMP cyclohydrolase: purH (RAS12_17120).
Folate => Tetrahydrofolate. Tetrahydrofolate + 2 NAD+ <=> Folate + 2 NADH + 2 H+ (R00937, EC 1.5.1.3). Catalysed by dihydrofolate reductase: RAS12_26350.
Folate => Tetrahydrofolate. Tetrahydrofolate + 2 NADP+ <=> Folate + 2 NADPH + 2 H+ (R00940, EC 1.5.1.3). Catalysed by dihydrofolate reductase: RAS12_26350.
Folate <=> Dihydrofolate. Dihydrofolate + NAD+ <=> Folate + NADH + H+ (R02235, EC 1.5.1.3). Catalysed by dihydrofolate reductase: RAS12_26350.
Folate <=> Dihydrofolate. Dihydrofolate + NADP+ <=> Folate + NADPH + H+ (R02236, EC 1.5.1.3). Catalysed by dihydrofolate reductase: RAS12_26350.

Other genes on the map
gcvP (RAS12_26290): aminomethyl-transferring glycine dehydrogenase [K00281; EC 1.4.4.2]
RAS12_05780: dihydrolipoyl dehydrogenase [K00382; EC 1.8.1.4]
lpdA (RAS12_09800): dihydrolipoyl dehydrogenase [K00382; EC 1.8.1.4]
lpdA (RAS12_10110): dihydrolipoyl dehydrogenase [K00382; EC 1.8.1.4]
lpdA (RAS12_14870): dihydrolipoyl dehydrogenase [K00382; EC 1.8.1.4]
lpdA (RAS12_25085): dihydrolipoyl dehydrogenase [K00382; EC 1.8.1.4]
gcvH (RAS12_26285): glycine cleavage system protein GcvH [K02437]

This pathway is One carbon pool by folate - Achromobacter seleniivolatilans.
KEGG pathway asel00670
Class: Metabolism > Metabolism of cofactors and vitamins

Modules complete in this genome
Glycine cleavage system (M00621)
